A KEGG organism pathway
Organism: Tardibacter chloracetimidivorans (Prokaryotes > Bacteria > Alphaproteobacteria > Tardibacter)
Derived from the reference map by orthology, which does not show that the pathway is active here.

[Reaction sequence 1]
1. Pyruvate + Thiamin diphosphate => 2-(alpha-Hydroxyethyl)thiamine diphosphate. Pyruvate + Thiamin diphosphate <=> 2-(alpha-Hydroxyethyl)thiamine diphosphate + CO2 (R00014, EC 1.2.4.1). Catalysed by pyruvate dehydrogenase E1 component subunit alpha: BSL82_06260; pyruvate dehydrogenase E1 component subunit beta: BSL82_06255; pyruvate dehydrogenase E1 component: BSL82_17310.
2. 2-(alpha-Hydroxyethyl)thiamine diphosphate + Enzyme N6-(lipoyl)lysine <=> [Dihydrolipoyllysine-residue acetyltransferase] S-acetyldihydrolipoyllysine + Thiamin diphosphate (R03270, EC 1.2.4.1). Catalysed by pyruvate dehydrogenase E1 component subunit alpha: BSL82_06260; pyruvate dehydrogenase E1 component subunit beta: BSL82_06255; pyruvate dehydrogenase E1 component: BSL82_17310.
3. [Dihydrolipoyllysine-residue acetyltransferase] S-acetyldihydrolipoyllysine <=> Acetyl-CoA + Enzyme N6-(dihydrolipoyl)lysine. Acetyl-CoA + Enzyme N6-(dihydrolipoyl)lysine <=> CoA + [Dihydrolipoyllysine-residue acetyltransferase] S-acetyldihydrolipoyllysine (R02569, EC 2.3.1.12). Catalysed by pyruvate dehydrogenase E2 component (dihydrolipoyllysine-residue acetyltransferase): BSL82_17315, BSL82_14205, BSL82_06245, BSL82_07655.
* Alternative to steps 1-3: Pyruvate => Acetyl-CoA. Pyruvate + CoA + NAD+ <=> Acetyl-CoA + CO2 + NADH + H+ (R00209, EC 1.2.1.104). Catalysed by pyruvate dehydrogenase E1 component subunit alpha: BSL82_06260; pyruvate dehydrogenase E1 component subunit beta: BSL82_06255; pyruvate dehydrogenase E1 component: BSL82_17310; dihydrolipoyl dehydrogenase: BSL82_06240; pyruvate dehydrogenase E2 component (dihydrolipoyllysine-residue acetyltransferase): BSL82_17315, BSL82_14205, BSL82_06245, BSL82_07655. Alternatively: 2 Reduced ferredoxin + Acetyl-CoA + CO2 + 2 H+ <=> 2 Oxidized ferredoxin + Pyruvate + CoA (R01196, EC 1.2.7.11). Catalysed by 2-oxoglutarate/2-oxoacid ferredoxin oxidoreductase subunit alpha: BSL82_16515; 2-oxoglutarate/2-oxoacid ferredoxin oxidoreductase subunit beta: BSL82_16510.
4. Enzyme N6-(dihydrolipoyl)lysine <=> Enzyme N6-(lipoyl)lysine. Enzyme N6-(dihydrolipoyl)lysine + NAD+ <=> Enzyme N6-(lipoyl)lysine + NADH + H+ (R07618, EC 1.8.1.4). Catalysed by dihydrolipoyl dehydrogenase: BSL82_06240.

[Reaction sequence 2 (genes listed for only part of it)]
1. Acetyl-CoA + Oxaloacetate <=> Citrate. Citrate + CoA <=> Acetyl-CoA + H2O + Oxaloacetate (R00351, EC 2.3.3.1). Catalysed by citrate synthase: BSL82_01670.
2. Citrate <=> Isocitrate. Reaction R01325 then R01900 or R01324. No gene is listed for this step.
3. Isocitrate => 2-Oxoglutarate. Isocitrate + NADP+ <=> Oxalosuccinate + NADPH + H+ (R01899, EC 1.1.1.42). Catalysed by isocitrate dehydrogenase: BSL82_05535. Then: Oxalosuccinate <=> 2-Oxoglutarate + CO2 (R00268, EC 1.1.1.42). Catalysed by isocitrate dehydrogenase: BSL82_05535. Alternatively: Isocitrate + NADP+ <=> 2-Oxoglutarate + CO2 + NADPH + H+ (R00267, EC 1.1.1.42). Catalysed by isocitrate dehydrogenase: BSL82_05535.
4. 2-Oxoglutarate + Enzyme N6-(lipoyl)lysine => [Dihydrolipoyllysine-residue succinyltransferase] S-succinyldihydrolipoyllysine. Reaction R00621 then R03316 or R01700. No gene is listed for this step.
5. [Dihydrolipoyllysine-residue succinyltransferase] S-succinyldihydrolipoyllysine <=> Succinyl-CoA + Enzyme N6-(dihydrolipoyl)lysine. Reaction R02570. No gene is listed for this step.
6. Enzyme N6-(dihydrolipoyl)lysine <=> Enzyme N6-(lipoyl)lysine. Reaction R07618 (BSL82_06240), as in step 4 of reaction sequence 1.
* Alternative to steps 4-5: 2-Oxoglutarate <=> Succinyl-CoA. 2 Reduced ferredoxin + Succinyl-CoA + CO2 + 2 H+ <=> 2 Oxidized ferredoxin + 2-Oxoglutarate + CoA (R01197, EC 1.2.7.11, 1.2.7.3). Catalysed by 2-oxoglutarate/2-oxoacid ferredoxin oxidoreductase subunit alpha: BSL82_16515; 2-oxoglutarate/2-oxoacid ferredoxin oxidoreductase subunit beta: BSL82_16510.
7. Succinyl-CoA <=> Succinate. Reaction R00405 or R00432 or R00727 or R10343. No gene is listed for this step.
8. Succinate <=> Fumarate. Quinone + Succinate <=> Hydroquinone + Fumarate (R02164, EC 1.3.5.1). Catalysed by succinate dehydrogenase cytochrome b subunit: BSL82_17665.
9. Fumarate <=> (S)-Malate. (S)-Malate <=> Fumarate + H2O (R01082, EC 4.2.1.2). Catalysed by fumarate hydratase, class I: BSL82_01590; fumarate hydratase, class II: BSL82_16530.
10. (S)-Malate => Oxaloacetate. Reaction R00342 or R00361. No gene is listed for this step.

Name of this pathway: Citrate cycle (TCA cycle) - Tardibacter chloracetimidivorans
KEGG pathway sphj00020
Class: Metabolism > Carbohydrate metabolism

[Modules complete in this genome]
* Pyruvate oxidation, pyruvate => acetyl-CoA (M00307)
